Organism: Sediminicola luteus. Proteins placed by automatic annotation (unreviewed entries).

Other members. Genes: efp (B7P33_11945, A0A2A4G4R9)

Pathway: polypeptide chain elongation (protein biosynthesis) in Sediminicola luteus.
